A KEGG organism pathway
Organism: Salinisphaera sp. LB1 (Prokaryotes > Bacteria > other Gammaproteobacteria > Salinisphaera)
The steps and any description are KEGG's general ones. This genome's genes are matched to them by orthology.

[Reaction sequence 1]
1. L-Aspartate => Iminoaspartate. L-Aspartate + Oxygen <=> Iminoaspartate + Hydrogen peroxide (R00481, EC 1.4.3.16). Catalysed by L-aspartate oxidase: SALB1_0699.
2. Iminoaspartate => Quinolinate. Quinolinate + 2 H2O + Orthophosphate <=> Iminoaspartate + Glycerone phosphate (R04292, EC 2.5.1.72). Catalysed by quinolinate synthase: SALB1_0697.
3. Quinolinate => Nicotinate D-ribonucleotide. Nicotinate D-ribonucleotide + Diphosphate + CO2 <=> Quinolinate + 5-Phospho-alpha-D-ribose 1-diphosphate (R03348, EC 2.4.2.19). Catalysed by nicotinate-nucleotide pyrophosphorylase (carboxylating): SALB1_0698.
4. Nicotinate D-ribonucleotide <=> Deamino-NAD+. ATP + Nicotinate D-ribonucleotide <=> Diphosphate + Deamino-NAD+ (R03005, EC 2.7.7.18). Catalysed by nicotinate-nucleotide adenylyltransferase: SALB1_1936.
5. Deamino-NAD+ => NAD+. ATP + Deamino-NAD+ + L-Glutamine + H2O <=> AMP + Diphosphate + NAD+ + L-Glutamate (R00257, EC 6.3.5.1). Catalysed by NAD+ synthase (glutamine-hydrolysing): SALB1_2363.

[Further reactions]
  Succinate semialdehyde => Succinate. Succinate semialdehyde + NAD+ + H2O <=> Succinate + NADH + H+ (R00713, EC 1.2.1.16). Catalysed by succinate-semialdehyde dehydrogenase / glutarate-semialdehyde dehydrogenase: SALB1_1289, SALB1_2655, SALB1_3033, SALB1_1914.
  Succinate semialdehyde => Succinate. Succinate semialdehyde + NADP+ + H2O <=> Succinate + NADPH + H+ (R00714, EC 1.2.1.16, 1.2.1.79). Catalysed by succinate-semialdehyde dehydrogenase / glutarate-semialdehyde dehydrogenase: SALB1_1289, SALB1_2655, SALB1_3033, SALB1_1914.
  Nicotinate D-ribonucleotide <=> Nicotinate. Nicotinate D-ribonucleotide + Diphosphate + ADP + Orthophosphate <=> Nicotinate + 5-Phospho-alpha-D-ribose 1-diphosphate + ATP + H2O + H+ (R01724, EC 6.3.4.21). Catalysed by nicotinate phosphoribosyltransferase: SALB1_1239.
  Nicotinate D-ribonucleotide => Nicotinate D-ribonucleoside. Nicotinate D-ribonucleotide + H2O <=> Nicotinate D-ribonucleoside + Orthophosphate (R03346, EC 3.1.3.5). Catalysed by 5'-nucleotidase: SALB1_1404; 5'-nucleotidase: SALB1_1406; 5'/3'-nucleotidase: SALB1_2065, SALB1_2694, SALB1_2864.
  Nicotinamide => Nicotinate. Nicotinamide + H2O <=> Nicotinate + Ammonia (R01268, EC 3.5.1.19). Catalysed by nicotinamidase/pyrazinamidase: SALB1_1240.
  Nicotinamide D-ribonucleotide <=> NAD+. ATP + Nicotinamide D-ribonucleotide <=> Diphosphate + NAD+ (R00137, EC 2.7.7.18). Catalysed by nicotinate-nucleotide adenylyltransferase: SALB1_1936.
  NAD+ => NADP+. ATP + NAD+ <=> ADP + NADP+ (R00104, EC 2.7.1.23). Catalysed by NAD+ kinase: SALB1_3429.
  NAD+ <=> NADP+. NADPH + NAD+ <=> NADP+ + NADH (R00112, EC 1.6.1.1). Catalysed by NAD(P) transhydrogenase: SALB1_0703.
  NAD+ => Nicotinamide. NAD+ + Histone N6-acetyl-L-lysine + H2O <=> Nicotinamide + Histone-L-lysine + O-Acetyl-ADP-ribose + H+ (R10633, EC 2.3.1.286). Catalysed by NAD-dependent protein deacetylase/lipoamidase: SALB1_3336, SALB1_3208.
  NAD+ => Nicotinamide. NAD+ + Protein N6-acetyl-L-lysine + H2O <=> Nicotinamide + Protein lysine + O-Acetyl-ADP-ribose + H+ (R10634, EC 2.3.1.286). Catalysed by NAD-dependent protein deacetylase/lipoamidase: SALB1_3336, SALB1_3208.
  NAD+ <=> NADP+. NADPH + NAD+ + H+ <=> NADP+ + NADH + H+ (R13176, EC 7.1.1.1). Catalysed by proton-translocating NAD(P)+ transhydrogenase subunit alpha: SALB1_0984, SALB1_0985; proton-translocating NAD(P)+ transhydrogenase subunit beta: SALB1_0986.
  Nicotinamide D-ribonucleotide => Nicotinate D-ribonucleotide. Nicotinamide D-ribonucleotide + H2O <=> Nicotinate D-ribonucleotide + Ammonia (R02322, EC 3.5.1.42). Catalysed by nicotinamide-nucleotide amidase: SALB1_0291.
  Nicotinamide D-ribonucleotide => Nicotinamide-beta-riboside. Nicotinamide D-ribonucleotide + H2O <=> Nicotinamide-beta-riboside + Orthophosphate (R02323, EC 3.1.3.5). Catalysed by 5'-nucleotidase: SALB1_1404; 5'-nucleotidase: SALB1_1406; 5'/3'-nucleotidase: SALB1_2065, SALB1_2694, SALB1_2864.

The pathway described above: Nicotinate and nicotinamide metabolism - Salinisphaera sp. LB1
KEGG pathway saln00760
Class: Metabolism > Metabolism of cofactors and vitamins

[Modules complete in this genome]
  NAD biosynthesis, aspartate => quinolinate => NAD (M00115)
